Organism: Prunus avium. Proteins placed by automatic annotation (unreviewed entries).

Other members. Genes: LOC110760715 (A0A6P5SX58)

Pathway: biotin biosynthesis (cofactor biosynthesis) in Prunus avium.
